5-phospho-alpha-D-ribose 1-diphosphate biosynthesis in Aquariibacter albus

Class: Metabolic intermediate biosynthesis. Proteins placed by automatic annotation (unreviewed entries).

Sub-pathway: 5-phospho-alpha-D-ribose 1-diphosphate from D-ribose 5-phosphate (route I)
Step 1 of 1: ribose-phosphate diphosphokinase (EC 2.7.6.1). Genes: prs (H4F90_08180, A0A839HI57)
  D-ribose 5-phosphate + ATP = 5-phospho-alpha-D-ribose 1-diphosphate + AMP + H(+) [RHEA:15609]
